# Dusp29
Organism: Rattus norvegicus (translated from human by orthology)
Identifier: P0C595
Protein name: Dual specificity phosphatase 29

Regulation collected from pathway and interaction resources:
- A0A0G2JSI8 regulates transcription of Dusp29 [HTRIdb; PMID 20610535]
- Foxp3 regulates transcription of Dusp29 [HTRIdb; PMID 20554955]